# Rpp40
Organism: Rattus norvegicus (translated from human by orthology)
Identifier: Q5BK64
Protein name: Ribonuclease P protein subunit p40

Regulation collected from pathway and interaction resources:
1. Binding partners, no direction known: A6HR04 [HPRD, SPIKE; PMID 15096576, 17145710]; D4A157 [HINT, HPRD, IntAct, SPIKE; PMID 15096576, 30454648, 33961781, 17145710]; Rpp30 [HINT, HPRD; PMID 30454648, 33961781, 35271311, 9630247]